Pathway: Biosynthesis of unsaturated fatty acids - Serratia ureilytica
KEGG pathway suri01040
Organism: Serratia ureilytica (Prokaryotes > Bacteria > Enterobacteria > Serratia)
The steps and any description are KEGG's general ones. This genome's genes are matched to them by orthology.
Class: Metabolism > Lipid metabolism

[Reactions]
* Palmitoyl-CoA => Hexadecanoic acid. Palmitoyl-CoA + H2O <=> CoA + Hexadecanoic acid (R01274, EC 3.1.2.2, 3.1.2.20, 3.1.2.-). Catalysed by acyl-CoA thioesterase I: tesA (J0X03_18225); acyl-CoA thioesterase II: tesB (J0X03_18655); acyl-CoA thioesterase: yciA (J0X03_10510).
